RNA biosynthesis > transcriptional regulation > transcription factor (ARR-B)
Zoysia japonica ssp. nagirizaki, MapMan bin assignment (PLAZA 5.0)

Identifier: 15.5.23
Parent bin: RNA biosynthesis > transcriptional regulation

Genes assigned to this bin (4):
- Zjn_sc00017.1.g05610.1.am.mk
- Zjn_sc00045.1.g02530.1.sm.mkhc
- Zjn_sc00049.1.g02050.1.sm.mk
- Zjn_sc00086.1.g02660.1.am.mkhc
